Glutathione biosynthesis in Salix brachista

Class: Sulfur metabolism. Proteins placed by automatic annotation (unreviewed entries).

Sub-pathway: glutathione from L-cysteine and L-glutamate
Step 2 of 2: glutathione synthase (EC 6.3.2.3). Genes: DKX38_007193 (A0A5N5MMI1)
  gamma-L-glutamyl-L-cysteine + glycine + ATP = glutathione + ADP + phosphate + H(+) [RHEA:13557]

Not placed at a step:
Other members. Genes: DKX38_004554 (A0A5N5NAA3), DKX38_000768 (A0A5N5P1G1)
